Pathway: Glycerolipid metabolism - Halapricum desulfuricans
KEGG pathway hds00561
Organism: Halapricum desulfuricans (Prokaryotes > Archaea > Methanobacteriota > Halapricum)
Derived from the reference map by orthology, which does not show that the pathway is active here.
Class: Metabolism > Lipid metabolism

Reactions
UDP-glucose => UDP-6-sulfoquinovose. UDP-glucose + Sulfite <=> UDP-6-sulfoquinovose + H2O (R05775, EC 3.13.1.1). Catalysed by UDP-sulfoquinovose synthase: wcaG7 (HSR122_2803).
Glycerol => sn-Glycerol 3-phosphate. ATP + Glycerol <=> ADP + sn-Glycerol 3-phosphate (R00847, EC 2.7.1.30). Catalysed by glycerol kinase: glpK (HSR122_0862).
Digalactosyl-diacylglycerol => 1,2-Diacyl-3-beta-D-galactosyl-sn-glycerol. Digalactosyl-diacylglycerol + H2O <=> 1,2-Diacyl-3-beta-D-galactosyl-sn-glycerol + D-Galactose (R04470, EC 3.2.1.22). Catalysed by alpha-galactosidase: celF (HSR122_2563); alpha-galactosidase: HSR122_2564.
1,2-Diacyl-3-alpha-D-glucosyl-sn-glycerol => alpha-Kojibiosyldiacylglycerol. UDP-glucose + 1,2-Diacyl-3-alpha-D-glucosyl-sn-glycerol <=> UDP + alpha-Kojibiosyldiacylglycerol (R05164, EC 2.4.1.208). Catalysed by 1,2-diacylglycerol-3-alpha-glucose alpha-1,2-glucosyltransferase: rfaG2 (HSR122_0284).
Glycerone => Glycerone phosphate. Phosphoenolpyruvate + Glycerone <=> Pyruvate + Glycerone phosphate (R01012, EC 2.7.1.121). Catalysed by phosphoenolpyruvate---glycerone phosphotransferase subunit DhaK: dhaK (HSR122_0738); phosphoenolpyruvate---glycerone phosphotransferase subunit DhaL: dhaL (HSR122_1862); phosphoenolpyruvate---glycerone phosphotransferase subunit DhaM: dhaM (HSR122_1863).
D-Glycerate => 2-Phospho-D-glycerate. D-Glycerate + ATP <=> 2-Phospho-D-glycerate + ADP (R08572, EC 2.7.1.165). Catalysed by glycerate 2-kinase: gckA (HSR122_0796).
